Chlorocyclohexane and chlorobenzene degradation - Sphingomonas changnyeongensis
KEGG pathway schy00361
Organism: Sphingomonas changnyeongensis (Prokaryotes > Bacteria > Alphaproteobacteria > Sphingomonas)
Projected from a reference pathway through KEGG orthologs, so not all of it need apply to this organism.
Class: Metabolism > Xenobiotics biodegradation and metabolism

Reactions
- 2,5-Dichloro-carboxymethylenebut-2-en-4-olide => 2,5-Dichloro-4-oxohex-2-enedioate. 2,5-Dichloro-carboxymethylenebut-2-en-4-olide + H2O <=> 2,5-Dichloro-4-oxohex-2-enedioate (R06835, EC 3.1.1.45). Catalysed by carboxymethylenebutenolidase: GVO57_03370, GVO57_06435.
- cis-2-Chloro-4-carboxymethylenebut-2-en-1,4-olide => 2-Chloromaleylacetate. cis-2-Chloro-4-carboxymethylenebut-2-en-1,4-olide + H2O <=> 2-Chloromaleylacetate (R05511, EC 3.1.1.45). Catalysed by carboxymethylenebutenolidase: GVO57_03370, GVO57_06435.
- trans-4-Carboxymethylenebut-2-en-4-olide => 2-Maleylacetate. trans-4-Carboxymethylenebut-2-en-4-olide + H2O <=> 2-Maleylacetate (R06838, EC 3.1.1.45). Catalysed by carboxymethylenebutenolidase: GVO57_03370, GVO57_06435.
- cis-4-Carboxymethylenebut-2-en-4-olide => 2-Maleylacetate. cis-4-Carboxymethylenebut-2-en-4-olide + H2O <=> 2-Maleylacetate (R03893, EC 3.1.1.45). Catalysed by carboxymethylenebutenolidase: GVO57_03370, GVO57_06435.
- Protoanemonin => cis-Acetylacrylate. Protoanemonin + H2O <=> cis-Acetylacrylate (R05510, EC 3.1.1.45). Catalysed by carboxymethylenebutenolidase: GVO57_03370, GVO57_06435.
- 2,3,5-Trichlorodienelactone => 2,3,5-Trichloromaleylacetate. 2,3,5-Trichlorodienelactone + H2O <=> 2,3,5-Trichloromaleylacetate (R09136, EC 3.1.1.45). Catalysed by carboxymethylenebutenolidase: GVO57_03370, GVO57_06435.
